Organism: Oryza sativa ssp. indica
Source: MapMan bin assignment (PLAZA 5.0)

Genes assigned to this bin (2):
- OsR498G0101815600.01
- OsR498G0715015300.01

MapMan bin: RNA processing > RNA 3'-end processing > mRNA polyadenylation > Cleavage and Polyadenylation Specificity Factor (CPSF) complex > component Symplekin/Pta1
Identifier: 16.3.1.2.9
Parent bin: RNA processing > RNA 3'-end processing > mRNA polyadenylation > Cleavage and Polyadenylation Specificity Factor (CPSF) complex
